Nitrate reduction (assimilation) in Arthrobacter cupressi

Class: Nitrogen metabolism. Proteins placed by automatic annotation (unreviewed entries).

Member: assimilatory sulfite reductase (ferredoxin) (EC 1.8.7.1). Genes: SAMN05216555_101422 (A0A1G8J1P5), SAMN05216555_110135 (A0A1G8TKB4)
  hydrogen sulfide + 6 oxidized [2Fe-2S]-[ferredoxin] + 3 H2O = sulfite + 6 reduced [2Fe-2S]-[ferredoxin] + 7 H(+) [RHEA:23132]
